Nitrogen metabolism in Sipha flava

Class: Energy metabolism. Proteins placed by automatic annotation (unreviewed entries).

Member: glutamate synthase (NADH) (EC 1.4.1.14). Genes: LOC112686168 (A0A8B8FTM5)
  2 L-glutamate + NAD(+) = L-glutamine + 2-oxoglutarate + NADH + H(+) [RHEA:13753]
